A KEGG organism pathway
Organism: Pseudobacillus badius (Prokaryotes > Bacteria > Bacilli > Pseudobacillus)
Genes are placed on KEGG's reference pathway by orthology. The organism may not use every step.

## Reaction sequence 1
(1) 5-(2-Hydroxyethyl)-4-methylthiazole => 4-Methyl-5-(2-phosphooxyethyl)thiazole. ATP + 5-(2-Hydroxyethyl)-4-methylthiazole <=> ADP + 4-Methyl-5-(2-phosphooxyethyl)thiazole (R04448, EC 2.7.1.50). Catalysed by hydroxyethylthiazole kinase: thiM (K7T73_05150).
(2) New starting compound: 4-Amino-5-hydroxymethyl-2-methylpyrimidine => 4-Amino-2-methyl-5-(phosphooxymethyl)pyrimidine. ATP + 4-Amino-5-hydroxymethyl-2-methylpyrimidine <=> ADP + 4-Amino-2-methyl-5-(phosphooxymethyl)pyrimidine (R03471, EC 2.7.1.49). Catalysed by hydroxymethylpyrimidine/phosphomethylpyrimidine kinase: thiD (K7T73_05155).
(3) 4-Amino-2-methyl-5-(phosphooxymethyl)pyrimidine => 4-Amino-5-hydroxymethyl-2-methylpyrimidine diphosphate. ATP + 4-Amino-2-methyl-5-(phosphooxymethyl)pyrimidine <=> ADP + 4-Amino-5-hydroxymethyl-2-methylpyrimidine diphosphate (R04509, EC 2.7.4.7). Catalysed by hydroxymethylpyrimidine/phosphomethylpyrimidine kinase: thiD.
(4) 4-Amino-5-hydroxymethyl-2-methylpyrimidine diphosphate + 4-Methyl-5-(2-phosphooxyethyl)thiazole => Thiamin monophosphate. 4-Amino-5-hydroxymethyl-2-methylpyrimidine diphosphate + 4-Methyl-5-(2-phosphooxyethyl)thiazole <=> Diphosphate + Thiamin monophosphate (R03223, EC 2.5.1.3). Catalysed by thiamine-phosphate pyrophosphorylase: thiE (K7T73_05160).

## Reaction sequence 2 (genes listed for only part of it)
(1) Sulfur-carrier protein => Adenylyl-[sulfur-carrier protein]. Sulfur-carrier protein + ATP <=> Adenylyl-[sulfur-carrier protein] + Diphosphate (R07459, EC 2.7.7.73). Catalysed by sulfur carrier protein ThiS adenylyltransferase: K7T73_07485, K7T73_08895.
(2) Adenylyl-[sulfur-carrier protein] => Thiocarboxy-[sulfur-carrier protein]. [Enzyme]-S-sulfanylcysteine + Adenylyl-[sulfur-carrier protein] + Reduced acceptor <=> AMP + Thiocarboxy-[sulfur-carrier protein] + [Enzyme]-cysteine + Acceptor (R07461, EC 2.8.1.4). Catalysed by tRNA uracil 4-sulfurtransferase: thiI (K7T73_14860).
(3) New starting compound: L-Tyrosine => Iminoglycine. L-Tyrosine + S-Adenosyl-L-methionine + Reduced acceptor <=> Iminoglycine + 4-Cresol + 5'-Deoxyadenosine + L-Methionine + Acceptor (R10246, EC 4.1.99.19). Catalysed by 2-iminoacetate synthase: thiH (K7T73_07475).
(4) 1-Deoxy-D-xylulose 5-phosphate + Iminoglycine + Thiocarboxy-[sulfur-carrier protein] => 2-[(2R,5Z)-2-Carboxy-4-methylthiazol-5(2H)-ylidene]ethyl phosphate. 1-Deoxy-D-xylulose 5-phosphate + Iminoglycine + Thiocarboxy-[sulfur-carrier protein] <=> 2-[(2R,5Z)-2-Carboxy-4-methylthiazol-5(2H)-ylidene]ethyl phosphate + Sulfur-carrier protein + 2 H2O (R10247, EC 2.8.1.10). Catalysed by thiazole synthase: K7T73_07470.
(5) 2-[(2R,5Z)-2-Carboxy-4-methylthiazol-5(2H)-ylidene]ethyl phosphate <=> 2-(2-Carboxy-4-methylthiazol-5-yl)ethyl phosphate (R09977, EC 5.3.99.10). Catalysed by thiazole tautomerase (transcriptional regulator TenI): thiS (K7T73_07480).
(6) New starting compound: Aminoimidazole ribotide => 4-Amino-2-methyl-5-(phosphooxymethyl)pyrimidine. Aminoimidazole ribotide + S-Adenosyl-L-methionine <=> 4-Amino-2-methyl-5-(phosphooxymethyl)pyrimidine + 5'-Deoxyadenosine + L-Methionine + Formate + CO (R03472, EC 4.1.99.17). Catalysed by phosphomethylpyrimidine synthase: thiC (K7T73_16235).
(7) 4-Amino-2-methyl-5-(phosphooxymethyl)pyrimidine => 4-Amino-5-hydroxymethyl-2-methylpyrimidine diphosphate. Reaction R04509 (thiD), as in step 3 of reaction sequence 1.
(8) 4-Amino-5-hydroxymethyl-2-methylpyrimidine diphosphate + 2-(2-Carboxy-4-methylthiazol-5-yl)ethyl phosphate => Thiamin monophosphate. 4-Amino-5-hydroxymethyl-2-methylpyrimidine diphosphate + 2-(2-Carboxy-4-methylthiazol-5-yl)ethyl phosphate <=> Thiamin monophosphate + Diphosphate + CO2 (R10712, EC 2.5.1.3). Catalysed by thiamine-phosphate pyrophosphorylase: thiE.
(9) Thiamin monophosphate => Thiamin diphosphate. Reaction R00617. No gene is listed for this step.

## Further reactions
Thiamin monophosphate => Thiamine. Thiamin monophosphate + H2O <=> Thiamine + Orthophosphate (R02135, EC 3.1.3.100). Catalysed by ribosome biogenesis GTPase / thiamine phosphate phosphatase: rsgA (K7T73_05990).
Thiamine => Thiamin diphosphate. ATP + Thiamine <=> AMP + Thiamin diphosphate (R00619, EC 2.7.6.2). Catalysed by thiamine pyrophosphokinase: K7T73_06000.
Thiamin diphosphate => Thiamin monophosphate. Thiamin diphosphate + H2O <=> Thiamin monophosphate + Orthophosphate (R00615, EC 3.6.1.-). Catalysed by ribosome biogenesis GTPase / thiamine phosphate phosphatase: rsgA.
Thiamin diphosphate => Thiamin triphosphate. Thiamin diphosphate + ADP <=> Thiamin triphosphate + AMP (R11319, EC 2.7.4.3). Catalysed by adenylate kinase: K7T73_00775.
Thiamine => 4-Amino-5-hydroxymethyl-2-methylpyrimidine + 5-(2-Hydroxyethyl)-4-methylthiazole. Thiamine + H2O <=> 4-Amino-5-hydroxymethyl-2-methylpyrimidine + 5-(2-Hydroxyethyl)-4-methylthiazole + H+ (R02133, EC 3.5.99.2). Catalysed by thiaminase (transcriptional activator TenA): tenA (K7T73_05125).
N-Formyl-4-amino-5-aminomethyl-2-methylpyrimidine => 4-Amino-5-aminomethyl-2-methylpyrimidine. N-Formyl-4-amino-5-aminomethyl-2-methylpyrimidine + H2O <=> 4-Amino-5-aminomethyl-2-methylpyrimidine + Formate (R11313, EC 3.5.1.-). Catalysed by formylaminopyrimidine deformylase: K7T73_05120.
4-Amino-5-aminomethyl-2-methylpyrimidine => 4-Amino-5-hydroxymethyl-2-methylpyrimidine. 4-Amino-5-aminomethyl-2-methylpyrimidine + H2O <=> 4-Amino-5-hydroxymethyl-2-methylpyrimidine + Ammonia (R09993, EC 3.5.99.2). Catalysed by thiaminase (transcriptional activator TenA): tenA.
D-Glyceraldehyde 3-phosphate + Pyruvate => 1-Deoxy-D-xylulose 5-phosphate. Pyruvate + D-Glyceraldehyde 3-phosphate <=> 1-Deoxy-D-xylulose 5-phosphate + CO2 (R05636, EC 2.2.1.7). Catalysed by 1-deoxy-D-xylulose-5-phosphate synthase: dxs (K7T73_12140).
[Enzyme]-cysteine + L-Cysteine => [Enzyme]-S-sulfanylcysteine. [Enzyme]-cysteine + L-Cysteine <=> [Enzyme]-S-sulfanylcysteine + L-Alanine (R07460, EC 2.8.1.7). Catalysed by cysteine desulfurase: K7T73_13730, K7T73_13945, K7T73_14865.

The pathway described above: Thiamine metabolism - Pseudobacillus badius
KEGG pathway bbad00730
Class: Metabolism > Metabolism of cofactors and vitamins

## Modules complete in this genome
Thiamine salvage pathway, HMP/HET => TMP (M00899)
